L-leucine biosynthesis in Marinomonas polaris DSM 16579

Class: Amino-acid biosynthesis. Proteins placed by automatic annotation (unreviewed entries).

Sub-pathway: L-leucine from 3-methyl-2-oxobutanoate
Step 1 of 4: 2-isopropylmalate synthase (EC 2.3.3.13). Genes: leuA (SAMN02745753_01101, A0A1M4Y1U9), leuA (SAMN02745753_01634, A0A1M5A8E0)
  3-methyl-2-oxobutanoate + acetyl-CoA + H2O = (2S)-2-isopropylmalate + CoA + H(+) [RHEA:21524]
Step 2 of 4: 3-isopropylmalate dehydratase (EC 4.2.1.33). Genes: leuD (SAMN02745753_01572, A0A1M5A2M4), leuC (SAMN02745753_01573, A0A1M5A2Z7)
  (2R,3S)-3-isopropylmalate = (2S)-2-isopropylmalate [RHEA:32287]
Step 3 of 4: 3-isopropylmalate dehydrogenase (EC 1.1.1.85). Genes: leuB (SAMN02745753_01571, A0A1M5A1M3)
  (2R,3S)-3-isopropylmalate + NAD(+) = 4-methyl-2-oxopentanoate + CO2 + NADH [RHEA:32271]
Step 4 of 4: branched-chain-amino-acid transaminase (EC 2.6.1.42). Genes: SAMN02745753_00217 (A0A1M4T678)
  L-leucine + 2-oxoglutarate = 4-methyl-2-oxopentanoate + L-glutamate [RHEA:18321]
  L-isoleucine + 2-oxoglutarate = (S)-3-methyl-2-oxopentanoate + L-glutamate [RHEA:24801]
  L-valine + 2-oxoglutarate = 3-methyl-2-oxobutanoate + L-glutamate [RHEA:24813]
